Oxidative phosphorylation - Caldimicrobium thiodismutans
KEGG pathway cthi00190
Organism: Caldimicrobium thiodismutans (Prokaryotes > Bacteria > Thermodesulfobacteriota > Caldimicrobium)
The steps and any description are KEGG's general ones. This genome's genes are matched to them by orthology.
Class: Metabolism > Energy metabolism

Reactions
- Ubiquinone + NADH + H+ => Ubiquinol + NAD+. Ubiquinone + NADH + H+ + 4 H+ <=> Ubiquinol + NAD+ + 4 H+ (R11945, EC 7.1.1.2). Catalysed by NADH-quinone oxidoreductase subunit A: THC_0916, THC_1298; NADH-quinone oxidoreductase subunit B: THC_1299; NADH-quinone oxidoreductase subunit C: THC_0915, THC_1300; NADH-quinone oxidoreductase subunit D: THC_1301; NADH-quinone oxidoreductase subunit H: THC_0914, THC_1302; NADH-quinone oxidoreductase subunit J: THC_0913, THC_1304; NADH-quinone oxidoreductase subunit K: THC_0912, THC_1305; NADH-quinone oxidoreductase subunit L: THC_1306; NADH-quinone oxidoreductase subunit M: THC_0908, THC_1307; NADH-quinone oxidoreductase subunit N: THC_0907, THC_1308; NADH dehydrogenase (ubiquinone) Fe-S protein 2: THC_0918; NADH dehydrogenase (ubiquinone) Fe-S protein 7: THC_0919.

Other genes on the map
- THC_0520: hypothetical protein [K00412]
- THC_0974: cytochrome D ubiquinol oxidase subunit I [K00425; EC 7.1.1.7]
- THC_0975: cytochrome C oxidase assembly protein [K00426; EC 7.1.1.7]
- THC_1504: cytochrome C552 [K08738]
- THC_0297: ATP F0F1 synthase subunit alpha [K02111; EC 7.1.2.2, 7.2.2.1]
- THC_0518: F0F1 ATP synthase subunit alpha [K02111; EC 7.1.2.2, 7.2.2.1]
- THC_0299: ATP F0F1 synthase subunit beta [K02112; EC 7.1.2.2, 7.2.2.1]
- THC_0513: ATP synthase F0F1 subunit beta [K02112; EC 7.1.2.2, 7.2.2.1]
- THC_0298: ATP F0F1 synthase subunit gamma [K02115]
- THC_0519: ATP synthase F1 gammsubunit A [K02115]
- THC_0296: ATP synthase F1 subunit delta [K02113]
- THC_0517: hypothetical protein [K02113]
- THC_0300: ATP synthase F0F1 subunit epsilon [K02114]
- THC_0514: hypothetical protein [K02114]
- THC_0515: F0F1 ATP synthase subunit A [K02108]
- THC_1353: ATP synthase F0 subunit A [K02108]
- THC_0295: hypothetical protein [K02109]
- THC_0294: hypothetical protein [K02109]
- THC_0516: F0F1 ATP synthase subunit C [K02110]
- THC_1354: ATP synthase F0 subunit C [K02110]
- THC_0311: inorganic pyrophosphatase [K15986; EC 3.6.1.1]

Modules complete in this genome
- F-type ATPase, prokaryotes and chloroplasts (M00157)
